# Galactose metabolism - Halomicrobium mukohataei
KEGG pathway hmu00052
Organism: Halomicrobium mukohataei (Prokaryotes > Archaea > Methanobacteriota > Halomicrobium)
Derived from the reference map by orthology, which does not show that the pathway is active here.
Class: Metabolism > Carbohydrate metabolism

[Reactions]
UDP-alpha-D-galactose <=> UDP-glucose. UDP-glucose <=> UDP-alpha-D-galactose (R00291, EC 5.1.3.2). Catalysed by UDP-glucose 4-epimerase: Hmuk_1432, Hmuk_2040, Hmuk_0684.
D-Galactonate => 2-Dehydro-3-deoxy-D-galactonate. D-Galactonate <=> 2-Dehydro-3-deoxy-D-galactonate + H2O (R03033, EC 4.2.1.140, 4.2.1.6). Catalysed by galactonate dehydratase: Hmuk_0122, Hmuk_0120, Hmuk_0100; gluconate/galactonate dehydratase: Hmuk_2254, Hmuk_0321.
Lactose => alpha-D-Glucose + D-Galactose. Lactose + H2O <=> alpha-D-Glucose + D-Galactose (R01678, EC 3.2.1.23). Catalysed by beta-galactosidase: Hmuk_3226.
alpha-D-Glucose <=> alpha-D-Glucose 6-phosphate. ATP + alpha-D-Glucose <=> ADP + alpha-D-Glucose 6-phosphate (R01786, EC 2.7.1.2). Catalysed by glucokinase: Hmuk_2511, Hmuk_2058.
Galactan => D-Galactose. Galactan + H2O <=> D-Galactose + Galactan (R01105, EC 3.2.1.23). Catalysed by beta-galactosidase: Hmuk_3226.
Sucrose => D-Glucose + D-Fructose. Sucrose + H2O <=> D-Fructose + D-Glucose (R00801, EC 3.2.1.10, 3.2.1.26). Catalysed by oligo-1,6-glucosidase: Hmuk_0051, Hmuk_0052, Hmuk_2260; beta-fructofuranosidase: Hmuk_1939.
Raffinose => Melibiose. Raffinose + H2O <=> Melibiose + D-Fructose (R02410, EC 3.2.1.26). Catalysed by beta-fructofuranosidase: Hmuk_1939.
Stachyose => D-Gal alpha 1->6D-Gal alpha 1->6D-Glucose. Stachyose + H2O <=> D-Gal alpha 1->6D-Gal alpha 1->6D-Glucose + D-Fructose (R03635, EC 3.2.1.26). Catalysed by beta-fructofuranosidase: Hmuk_1939.
D-Glucose 1-phosphate <=> alpha-D-Glucose 6-phosphate (R00959, EC 5.4.2.2). Catalysed by phosphomannomutase / phosphoglucomutase: Hmuk_0852.
